MapMan bin: Coenzyme metabolism > phylloquinone biosynthesis > isochorismate synthase (ICS)
Species: Triticum dicoccoides
Database: MapMan bin assignment (PLAZA 5.0)
Identifier: 7.14.2
Parent bin: Coenzyme metabolism > phylloquinone biosynthesis

Genes assigned to this bin (2):
- LOC119301388 (mitochondrial outer membrane porin-like)
- LOC119308986 (mitochondrial outer membrane porin)
